Pathway: Citrate cycle (TCA cycle) - Spiroplasma phoeniceum
KEGG pathway sphh00020
Organism: Spiroplasma phoeniceum (Prokaryotes > Bacteria > Mycoplasmatota > Spiroplasma)
Genes are placed on KEGG's reference pathway by orthology. The organism may not use every step.
Class: Metabolism > Carbohydrate metabolism

The citrate cycle (TCA cycle, Krebs cycle) is an important aerobic pathway for the final steps of the oxidation of carbohydrates and fatty acids. The cycle starts with acetyl-CoA, the activated form of acetate, derived from glycolysis and pyruvate oxidation for carbohydrates and from beta oxidation of fatty acids. The two-carbon acetyl group in acetyl-CoA is transferred to the four-carbon compound of oxaloacetate to form the six-carbon compound of citrate. In a series of reactions two carbons in citrate are oxidized to CO2 and the reaction pathway supplies NADH for use in the oxidative phosphorylation and other metabolic processes. The pathway also supplies important precursor metabolites including 2-oxoglutarate. At the end of the cycle the remaining four-carbon part is transformed back to oxaloacetate. According to the genome sequence data, many organisms seem to lack genes for the full cycle, but contain genes for specific segments.

## Reactions
- Pyruvate + Thiamin diphosphate => 2-(alpha-Hydroxyethyl)thiamine diphosphate. Pyruvate + Thiamin diphosphate <=> 2-(alpha-Hydroxyethyl)thiamine diphosphate + CO2 (R00014, EC 1.2.4.1). Catalysed by pyruvate dehydrogenase E1 component subunit alpha: SDAV_00717.
- 2-(alpha-Hydroxyethyl)thiamine diphosphate + Enzyme N6-(lipoyl)lysine <=> [Dihydrolipoyllysine-residue acetyltransferase] S-acetyldihydrolipoyllysine + Thiamin diphosphate (R03270, EC 1.2.4.1). Catalysed by pyruvate dehydrogenase E1 component subunit alpha: SDAV_00717.
